FMN biosynthesis in Pediococcus cellicola

Class: Cofactor biosynthesis. Proteins placed by automatic annotation (unreviewed entries).

Sub-pathway: FMN from riboflavin (ATP route)
Step 1 of 1: riboflavin kinase (EC 2.7.1.26); FAD synthase (EC 2.7.7.2). Genes: IV80_GL000080 (A0A0R2IQR8)
  riboflavin + ATP = FMN + ADP + H(+) [RHEA:14357]
  FMN + ATP + H(+) = FAD + diphosphate [RHEA:17237]
